Valine, leucine and isoleucine degradation - Streptococcus suivaginalis
KEGG pathway ssuv00280
Organism: Streptococcus suivaginalis (Prokaryotes > Bacteria > Bacilli > Streptococcus)
The steps and any description are KEGG's general ones. This genome's genes are matched to them by orthology.
Only part of this genome's gene assignments is listed here.
Class: Metabolism > Amino acid metabolism

Reactions
Enzyme N6-(dihydrolipoyl)lysine => Enzyme N6-(lipoyl)lysine. Enzyme N6-(dihydrolipoyl)lysine + NAD+ <=> Enzyme N6-(lipoyl)lysine + NADH + H+ (R07618, EC 1.8.1.4). Catalysed by dihydrolipoyl dehydrogenase: lpdA (PXH68_01920).
Acetyl-CoA <=> Acetoacetyl-CoA. 2 Acetyl-CoA <=> CoA + Acetoacetyl-CoA (R00238, EC 2.3.1.9). Catalysed by acetyl-CoA C-acetyltransferase: PXH68_02480.
